# Araha.2389s0011 targets (part 1 of 2)

Organism: Arabidopsis halleri
Source: PlantRegMap
Method: promoter scan with the factor's binding motif, no further support

Genes with the motif in their promoter (3293):
Araha.0625s0005, Araha.7254s0012, Araha.21283s0006, Araha.28833s0005, Araha.6937s0002, Araha.33351s0001, Araha.1122s0010, Araha.0018s0003, Araha.32873s0004, Araha.20256s0002, Araha.1433s0010, Araha.65170s0002, Araha.1852s0002, Araha.29796s0001, Araha.11357s0008, Araha.3451s0002, Araha.8092s0015, Araha.34438s0002, Araha.18459s0019, Araha.2490s0009, Araha.12285s0002, Araha.38519s0001, Araha.18444s0001, Araha.5942s0004, Araha.1729s0006,
Araha.8162s0001, Araha.5913s0003, Araha.2867s0003, Araha.2525s0001, Araha.11630s0018, Araha.6032s0004, Araha.19559s0002, Araha.0396s0008, Araha.2310s0010, Araha.4538s0025, Araha.0386s0006, Araha.0439s0001, Araha.34424s0001, Araha.0656s0013, Araha.4507s0015, Araha.11745s0005, Araha.18293s0004, Araha.9819s0003, Araha.39079s0004, Araha.27034s0002, Araha.2668s0003, Araha.6120s0007, Araha.2190s0004, Araha.4820s0005, Araha.2177s0014,
Araha.48230s0001, Araha.32978s0002, Araha.17616s0011, Araha.19731s0002, Araha.52433s0004, Araha.14554s0001, Araha.1061s0006, Araha.0201s0005, Araha.13360s0009, Araha.21617s0004, Araha.11756s0113, Araha.24198s0006, Araha.11396s0002, Araha.4747s0009, Araha.39649s0004, Araha.0391s0010, Araha.1407s0020, Araha.6329s0001, Araha.15719s0007, Araha.4221s0005, Araha.25299s0019, Araha.7517s0003, Araha.16220s0001, Araha.27768s0006, Araha.48451s0001,
Araha.63101s0002, Araha.4414s0011, Araha.43694s0001, Araha.12450s0003, Araha.1578s0031, Araha.1832s0005, Araha.7612s0011, Araha.4429s0003, Araha.23444s0007, Araha.29161s0005, Araha.68078s0001, Araha.20713s0005, Araha.15540s0004, Araha.8703s0004, Araha.14004s0001, Araha.10136s0008, Araha.14378s0008, Araha.4197s0013, Araha.2152s0024, Araha.7767s0002, Araha.2773s0029, Araha.5909s0001, Araha.10914s0024, Araha.4765s0003, Araha.13516s0011,
Araha.12619s0001, Araha.12231s0004, Araha.7100s0003, Araha.13949s0006, Araha.1503s0013, Araha.17962s0005, Araha.0858s0003, Araha.17789s0001, Araha.2114s0004, Araha.5102s0014, Araha.0539s0001, Araha.23420s0004, Araha.13660s0007, Araha.4221s0006, Araha.8625s0009, Araha.2449s0010, Araha.7517s0017, Araha.12210s0017, Araha.7223s0008, Araha.29546s0003, Araha.19157s0011, Araha.8415s0003, Araha.1483s0003, Araha.42290s0001, Araha.3172s0002,
Araha.25327s0004, Araha.7837s0006, Araha.11372s0010, Araha.30893s0002, Araha.8689s0004, Araha.2490s0029, Araha.2541s0008, Araha.22227s0001, Araha.2370s0001, Araha.23747s0002, Araha.4425s0023, Araha.1786s0010, Araha.24414s0002, Araha.18545s0008, Araha.25117s0001, Araha.1612s0017, Araha.1403s0003, Araha.4866s0003, Araha.28926s0004, Araha.6976s0001, Araha.2660s0006, Araha.4249s0006, Araha.16445s0003, Araha.34716s0001, Araha.14840s0003,
Araha.2769s0012, Araha.0138s0022, Araha.10122s0001, Araha.4822s0002, Araha.13428s0007, Araha.2161s0003, Araha.1906s0020, Araha.2525s0003, Araha.3696s0023, Araha.10294s0014, Araha.1329s0004, Araha.2306s0008, Araha.25219s0007, Araha.1329s0007, Araha.4965s0010, Araha.4433s0017, Araha.8372s0003, Araha.18756s0012, Araha.38372s0007, Araha.10415s0009, Araha.18004s0012, Araha.2660s0007, Araha.2361s0010, Araha.19350s0011, Araha.0400s0003,
Araha.10168s0002, Araha.1192s0006, Araha.26208s0001, Araha.29546s0004, Araha.4262s0008, Araha.0783s0006, Araha.45809s0002, Araha.6161s0002, Araha.23334s0010, Araha.11116s0002, Araha.20181s0001, Araha.7299s0001, Araha.3842s0008, Araha.2506s0007, Araha.12428s0007, Araha.9216s0002, Araha.40385s0003, Araha.4249s0004, Araha.19466s0006, Araha.12776s0004, Araha.6678s0005, Araha.1084s0003, Araha.1295s0010, Araha.22441s0001, Araha.3702s0011,
Araha.15352s0002, Araha.14473s0002, Araha.22681s0003, Araha.43278s0001, Araha.15345s0004, Araha.7767s0018, Araha.10772s0011, Araha.18268s0002, Araha.66827s0001, Araha.2818s0001, Araha.9062s0006, Araha.10304s0003, Araha.57783s0001, Araha.27096s0006, Araha.18278s0005, Araha.28977s0002, Araha.29752s0005, Araha.6366s0003, Araha.2321s0001, Araha.16829s0004, Araha.45504s0002, Araha.39277s0001, Araha.6174s0030, Araha.9312s0001, Araha.11756s0251,
Araha.6410s0001, Araha.55054s0002, Araha.11756s0201, Araha.20986s0004, Araha.12575s0001, Araha.18775s0004, Araha.0138s0027, Araha.12376s0002, Araha.10825s0007, Araha.2124s0004, Araha.24076s0002, Araha.25099s0009, Araha.10371s0006, Araha.2190s0003, Araha.4538s0001, Araha.6678s0001, Araha.5150s0008, Araha.12793s0004, Araha.27810s0007, Araha.1832s0002, Araha.1323s0007, Araha.5526s0004, Araha.10789s0009, Araha.6970s0010, Araha.56160s0001,
Araha.3403s0018, Araha.7623s0001, Araha.21478s0010, Araha.22620s0002, Araha.1277s0007, Araha.0146s0002, Araha.4747s0003, Araha.41179s0003, Araha.8306s0001, Araha.3202s0010, Araha.7496s0008, Araha.30828s0008, Araha.2017s0004, Araha.8063s0001, Araha.15432s0003, Araha.0513s0002, Araha.3676s0001, Araha.18479s0010, Araha.5366s0002, Araha.57831s0001, Araha.12520s0008, Araha.5421s0007, Araha.18756s0011, Araha.55562s0001, Araha.13672s0016,
Araha.28070s0006, Araha.16726s0001, Araha.2389s0018, Araha.3097s0006, Araha.3539s0023, Araha.7837s0010, Araha.4189s0003, Araha.1610s0006, Araha.35659s0001, Araha.18845s0001, Araha.5864s0002, Araha.5854s0001, Araha.5988s0005, Araha.2449s0001, Araha.12216s0002, Araha.1718s0003, Araha.5843s0008, Araha.1786s0017, Araha.10723s0001, Araha.3539s0024, Araha.3539s0011, Araha.35369s0001, Araha.7206s0002, Araha.7640s0006, Araha.19571s0001,
Araha.10347s0002, Araha.6334s0004, Araha.16649s0003, Araha.23435s0004, Araha.0425s0019, Araha.31329s0002, Araha.4744s0009, Araha.16647s0004, Araha.15705s0009, Araha.24337s0001, Araha.23701s0007, Araha.14007s0015, Araha.2818s0002, Araha.12428s0002, Araha.5274s0001, Araha.7998s0002, Araha.2817s0015, Araha.22347s0002, Araha.18865s0002, Araha.5675s0006, Araha.13567s0004, Araha.0482s0003, Araha.5007s0001, Araha.1295s0017, Araha.2471s0002,
Araha.0443s0011, Araha.19188s0002, Araha.12970s0005, Araha.6046s0002, Araha.38232s0002, Araha.5101s0010, Araha.14176s0001, Araha.8819s0009, Araha.12817s0001, Araha.7254s0014, Araha.4647s0007, Araha.20324s0001, Araha.1325s0010, Araha.3595s0001, Araha.12732s0017, Araha.0887s0008, Araha.7189s0004, Araha.26664s0004, Araha.0783s0002, Araha.5644s0005, Araha.23390s0001, Araha.12428s0006, Araha.6032s0003, Araha.3182s0008, Araha.6308s0001,
Araha.8306s0018, Araha.18871s0007, Araha.31579s0001, Araha.24929s0001, Araha.5389s0002, Araha.49158s0001, Araha.13512s0001, Araha.28403s0002, Araha.0253s0011, Araha.4820s0013, Araha.0689s0003, Araha.42842s0001, Araha.24867s0017, Araha.6396s0003, Araha.69001s0002, Araha.40600s0001, Araha.3205s0026, Araha.7517s0018, Araha.4532s0005, Araha.13526s0001, Araha.0661s0001, Araha.1006s0005, Araha.1657s0003, Araha.2597s0023, Araha.34620s0001,
Araha.3055s0004, Araha.36759s0001, Araha.7189s0008, Araha.66892s0001, Araha.1075s0001, Araha.18327s0004, Araha.2287s0004, Araha.1298s0002, Araha.0138s0030, Araha.27797s0002, Araha.12776s0008, Araha.6249s0007, Araha.5826s0003, Araha.13428s0004, Araha.3091s0009, Araha.0293s0003, Araha.4056s0025, Araha.16488s0010, Araha.4138s0002, Araha.7562s0021, Araha.0281s0006, Araha.8855s0006, Araha.0650s0005, Araha.15719s0001, Araha.0018s0019,
Araha.12794s0001, Araha.15449s0002, Araha.14007s0007, Araha.2389s0024, Araha.3105s0030, Araha.48675s0007, Araha.21679s0008, Araha.18670s0002, Araha.9206s0003, Araha.19277s0004, Araha.3403s0037, Araha.1612s0025, Araha.1853s0009, Araha.0368s0014, Araha.17420s0002, Araha.0299s0014, Araha.9698s0001, Araha.12995s0001, Araha.18459s0009, Araha.39620s0001, Araha.3365s0004, Araha.4433s0014, Araha.48665s0003, Araha.1787s0001, Araha.48675s0010,
Araha.4996s0018, Araha.0650s0009, Araha.2389s0026, Araha.35721s0002, Araha.11756s0180, Araha.11408s0002, Araha.3455s0007, Araha.2389s0015, Araha.1918s0006, Araha.3133s0004, Araha.7538s0004, Araha.56889s0001, Araha.39595s0002, Araha.29463s0001, Araha.5144s0004, Araha.7406s0016, Araha.0330s0011, Araha.1062s0003, Araha.3179s0004, Araha.15432s0002, Araha.39975s0002, Araha.1956s0003, Araha.34767s0001, Araha.4262s0005, Araha.18038s0001,
Araha.32703s0010, Araha.0525s0009, Araha.32690s0003, Araha.6262s0011, Araha.5498s0017, Araha.38036s0001, Araha.6790s0009, Araha.2717s0007, Araha.38602s0001, Araha.13825s0004, Araha.0358s0006, Araha.38372s0005, Araha.3323s0008, Araha.7206s0016, Araha.11825s0001, Araha.3248s0005, Araha.5667s0006, Araha.8092s0028, Araha.10780s0003, Araha.23359s0001, Araha.4260s0006, Araha.18284s0002, Araha.26553s0001, Araha.8117s0005, Araha.12673s0001,
Araha.23368s0006, Araha.1323s0015, Araha.33049s0006, Araha.2389s0010, Araha.1610s0014, Araha.30177s0014, Araha.12798s0017, Araha.5597s0008, Araha.7517s0006, Araha.22316s0002, Araha.4847s0007, Araha.12632s0014, Araha.13387s0001, Araha.59745s0001, Araha.25074s0001, Araha.3034s0033, Araha.5777s0008, Araha.9027s0005, Araha.1589s0004, Araha.1049s0008, Araha.3284s0020, Araha.57301s0001, Araha.13516s0006, Araha.9281s0004, Araha.13692s0001,
Araha.8919s0002, Araha.30034s0001, Araha.16716s0001, Araha.0310s0008, Araha.4229s0010, Araha.3685s0005, Araha.38903s0001, Araha.5833s0001, Araha.19157s0008, Araha.10294s0009, Araha.9743s0002, Araha.6928s0003, Araha.22999s0002, Araha.1705s0003, Araha.10283s0005, Araha.5287s0001, Araha.2603s0001, Araha.43914s0004, Araha.18456s0001, Araha.36947s0002, Araha.17420s0006, Araha.10374s0003, Araha.6616s0004, Araha.7640s0008, Araha.8407s0001,
Araha.21010s0010, Araha.16901s0005, Araha.17080s0002, Araha.5540s0015, Araha.19953s0002, Araha.19583s0002, Araha.25144s0002, Araha.2773s0009, Araha.35247s0007, Araha.1298s0015, Araha.33985s0006, Araha.18525s0002, Araha.2280s0005, Araha.5918s0001, Araha.6740s0013, Araha.4285s0008, Araha.15314s0002, Araha.4940s0010, Araha.3455s0008, Araha.3034s0021, Araha.39953s0001, Araha.5658s0015, Araha.8689s0012, Araha.41376s0001, Araha.13692s0003,
Araha.0656s0015, Araha.22206s0002, Araha.8074s0003, Araha.26365s0003, Araha.16076s0001, Araha.3224s0008, Araha.8356s0005, Araha.8816s0005, Araha.4308s0002, Araha.39826s0001, Araha.32630s0001, Araha.32204s0002, Araha.15082s0003, Araha.6747s0003, Araha.11825s0003, Araha.63232s0001, Araha.55002s0001, Araha.2056s0003, Araha.13230s0002, Araha.1283s0003, Araha.30214s0001, Araha.4599s0001, Araha.31737s0008, Araha.18459s0017, Araha.6262s0001,
Araha.7962s0010, Araha.60507s0006, Araha.6742s0004, Araha.11630s0005, Araha.3681s0001, Araha.10262s0003, Araha.1615s0011, Araha.24043s0001, Araha.4092s0015, Araha.36389s0001, Araha.46505s0001, Araha.28422s0002, Araha.17797s0004, Araha.0850s0007, Araha.5150s0009, Araha.0971s0018, Araha.9941s0006, Araha.8490s0003, Araha.3362s0007, Araha.6928s0001, Araha.12231s0005, Araha.5498s0008, Araha.5438s0009, Araha.6302s0001, Araha.5007s0003,
Araha.11551s0008, Araha.9274s0005, Araha.0738s0003, Araha.13696s0003, Araha.22000s0002, Araha.39991s0008, Araha.2674s0006, Araha.15447s0005, Araha.64271s0001, Araha.10286s0004, Araha.30823s0002, Araha.17827s0001, Araha.0587s0002, Araha.10817s0004, Araha.7223s0005, Araha.8775s0002, Araha.13532s0010, Araha.2989s0001, Araha.0086s0001, Araha.4189s0006, Araha.1512s0005, Araha.4414s0013, Araha.5092s0009, Araha.18757s0001, Araha.3837s0016,
Araha.4189s0009, Araha.1610s0007, Araha.0785s0001, Araha.6604s0005, Araha.37983s0003, Araha.27695s0002, Araha.54754s0002, Araha.7640s0005, Araha.3365s0016, Araha.19412s0001, Araha.7272s0002, Araha.4860s0005, Araha.15098s0001, Araha.32638s0002, Araha.3072s0004, Araha.0299s0016, Araha.38915s0003, Araha.30177s0010, Araha.1325s0003, Araha.28535s0001, Araha.11074s0002, Araha.11756s0218, Araha.10518s0007, Araha.11084s0001, Araha.7166s0003,
Araha.32383s0002, Araha.6153s0001, Araha.6196s0010, Araha.1861s0003, Araha.6824s0004, Araha.23046s0001, Araha.14376s0001, Araha.5366s0017, Araha.2287s0005, Araha.6345s0004, Araha.22931s0004, Araha.7612s0023, Araha.27592s0003, Araha.4196s0003, Araha.19219s0002, Araha.0183s0004, Araha.3105s0013, Araha.23334s0006, Araha.3093s0029, Araha.1197s0002, Araha.0110s0001, Araha.31727s0002, Araha.39992s0001, Araha.5204s0005, Araha.4729s0004,
Araha.18775s0001, Araha.2099s0003, Araha.1407s0050, Araha.7513s0018, Araha.2549s0008, Araha.11756s0086, Araha.2210s0014, Araha.3362s0050, Araha.25299s0005, Araha.38915s0002, Araha.14007s0014, Araha.27014s0009, Araha.6747s0004, Araha.24095s0002, Araha.20560s0004, Araha.54488s0001, Araha.7612s0026, Araha.20637s0001, Araha.4885s0003, Araha.17634s0001, Araha.2360s0002, Araha.0783s0020, Araha.9992s0008, Araha.0279s0003, Araha.12289s0003,
Araha.23420s0003, Araha.7767s0001, Araha.53436s0001, Araha.3224s0006, Araha.12227s0002, Araha.22442s0002, Araha.16849s0001, Araha.1382s0001, Araha.3609s0002, Araha.4235s0003, Araha.5039s0003, Araha.4822s0003, Araha.14227s0008, Araha.11242s0008, Araha.0439s0011, Araha.15619s0001, Araha.3802s0009, Araha.18685s0001, Araha.9010s0004, Araha.24306s0002, Araha.8919s0007, Araha.15429s0004, Araha.42148s0003, Araha.8818s0004, Araha.26847s0001,
Araha.52188s0001, Araha.2561s0017, Araha.1325s0002, Araha.27356s0001, Araha.19277s0005, Araha.21708s0003, Araha.15651s0006, Araha.12605s0009, Araha.17613s0005, Araha.1589s0001, Araha.11516s0002, Araha.17006s0002, Araha.2214s0007, Araha.6616s0009, Araha.3974s0015, Araha.2050s0002, Araha.2541s0003, Araha.13526s0002, Araha.9773s0004, Araha.14794s0001, Araha.25692s0002, Araha.24814s0002, Araha.5140s0005, Araha.32801s0005, Araha.2167s0007,
Araha.23444s0002, Araha.10616s0004, Araha.5541s0006, Araha.7406s0019, Araha.49879s0012, Araha.3702s0009, Araha.0091s0013, Araha.5952s0002, Araha.3152s0004, Araha.7802s0019, Araha.3495s0006, Araha.0948s0006, Araha.18723s0005, Araha.39155s0001, Araha.9751s0002, Araha.4229s0002, Araha.3189s0001, Araha.8420s0003, Araha.69440s0001, Araha.0173s0012, Araha.35673s0006, Araha.5406s0004, Araha.48233s0001, Araha.2031s0007, Araha.3105s0012,
Araha.2044s0003, Araha.16136s0001, Araha.6120s0003, Araha.5498s0026, Araha.24369s0003, Araha.6257s0018, Araha.33702s0002, Araha.10424s0001, Araha.13659s0001, Araha.4706s0001, Araha.2449s0008, Araha.9436s0002, Araha.17874s0001, Araha.3134s0026, Araha.14860s0002, Araha.4736s0003, Araha.23798s0001, Araha.32007s0001, Araha.12103s0005, Araha.23368s0021, Araha.14374s0003, Araha.7767s0016, Araha.44509s0001, Araha.2176s0001, Araha.5988s0004,
Araha.51960s0001, Araha.38918s0003, Araha.43842s0001, Araha.35044s0002, Araha.19779s0002, Araha.7406s0021, Araha.4820s0007, Araha.49363s0002, Araha.2050s0005, Araha.24506s0003, Araha.1353s0004, Araha.16136s0004, Araha.3362s0052, Araha.18939s0002, Araha.9156s0004, Araha.6345s0001, Araha.20819s0001, Araha.5534s0002, Araha.20846s0008, Araha.2769s0009, Araha.45504s0001, Araha.21305s0007, Araha.7767s0017, Araha.4857s0002, Araha.12204s0001,
Araha.7369s0005, Araha.5052s0039, Araha.13949s0009, Araha.5526s0003, Araha.9540s0001, Araha.9917s0003, Araha.29378s0001, Araha.7551s0002, Araha.14240s0003, Araha.15429s0008, Araha.7776s0001, Araha.8830s0008, Araha.6249s0008, Araha.7805s0003, Araha.1138s0002, Araha.0173s0009, Araha.9540s0006, Araha.4260s0001, Araha.48336s0007, Araha.3550s0003, Araha.23363s0008, Araha.3837s0005, Araha.7513s0005, Araha.12995s0003, Araha.3437s0001,
Araha.28036s0002, Araha.52945s0001, Araha.11601s0002, Araha.53685s0001, Araha.3365s0022, Araha.18331s0002, Araha.58716s0001, Araha.12619s0003, Araha.7913s0004, Araha.2584s0009, Araha.14574s0001, Araha.2866s0016, Araha.33728s0004, Araha.1283s0002, Araha.1819s0002, Araha.6751s0005, Araha.5101s0001, Araha.14454s0002, Araha.4240s0001, Araha.4235s0022, Araha.38040s0001, Araha.20329s0002, Araha.54553s0001, Araha.34586s0001, Araha.17302s0001,
Araha.10968s0003, Araha.5348s0005, Araha.1542s0004, Araha.29413s0009, Araha.12632s0004, Araha.46415s0001, Araha.0620s0013, Araha.2449s0017, Araha.2306s0007, Araha.37947s0009, Araha.4425s0024, Araha.8678s0003, Araha.3780s0003, Araha.3018s0002, Araha.7024s0003, Araha.9118s0006, Araha.29511s0002, Araha.2878s0006, Araha.8838s0002, Araha.9089s0010, Araha.12977s0001, Araha.0767s0004, Araha.1602s0002, Araha.21615s0001, Araha.6366s0006,
Araha.23532s0002, Araha.27173s0006, Araha.3331s0003, Araha.10086s0003, Araha.1304s0017, Araha.10139s0002, Araha.1578s0005, Araha.8674s0009, Araha.3451s0007, Araha.59149s0001, Araha.51821s0001, Araha.0602s0001, Araha.1138s0020, Araha.41052s0003, Araha.6542s0004, Araha.4531s0012, Araha.35185s0001, Araha.0764s0005, Araha.6353s0005, Araha.12520s0001, Araha.0503s0010, Araha.11429s0003, Araha.9818s0003, Araha.7517s0004, Araha.0617s0002,
Araha.55161s0002, Araha.0550s0022, Araha.14463s0001, Araha.18192s0002, Araha.37537s0002, Araha.8175s0019, Araha.42090s0001, Araha.6095s0006, Araha.5826s0004, Araha.13672s0011, Araha.1854s0008, Araha.0632s0013, Araha.11840s0003, Araha.64658s0002, Araha.13672s0015, Araha.8819s0019, Araha.35673s0007, Araha.6751s0001, Araha.16557s0001, Araha.21615s0004, Araha.9960s0001, Araha.6467s0019, Araha.15627s0027, Araha.7955s0003, Araha.5865s0005,
Araha.1786s0005, Araha.1787s0005, Araha.0854s0004, Araha.32691s0003, Araha.13259s0002, Araha.4996s0010, Araha.1407s0009, Araha.39620s0004, Araha.4802s0004, Araha.11756s0367, Araha.3224s0007, Araha.52807s0001, Araha.3806s0001, Araha.0395s0011, Araha.19205s0001, Araha.11756s0137, Araha.0105s0011, Araha.7958s0001, Araha.24929s0003, Araha.1504s0001, Araha.3403s0036, Araha.2119s0008, Araha.20597s0003, Araha.5506s0007, Araha.2991s0010,
Araha.45182s0003, Araha.10643s0012, Araha.1946s0001, Araha.8175s0008, Araha.8772s0002, Araha.5488s0001, Araha.26667s0005, Araha.8614s0003, Araha.6418s0004, Araha.9112s0001, Araha.34729s0003, Araha.12520s0007, Araha.7406s0022, Araha.36352s0004, Araha.16916s0003, Araha.2637s0002, Araha.14186s0002, Araha.13692s0002, Araha.14007s0003, Araha.7305s0005, Araha.2177s0015, Araha.12632s0009, Araha.1657s0005, Araha.48675s0004, Araha.5636s0004,
Araha.12605s0010, Araha.1272s0003, Araha.7837s0015, Araha.17573s0001, Araha.1435s0003, Araha.0625s0006, Araha.3111s0008, Araha.1906s0019, Araha.2597s0012, Araha.13920s0010, Araha.23533s0001, Araha.5264s0002, Araha.2816s0009, Araha.5942s0005, Araha.1388s0006, Araha.4865s0001, Araha.3398s0004, Araha.15276s0002, Araha.13466s0001, Araha.12824s0003, Araha.1782s0002, Araha.43003s0002, Araha.1403s0004, Araha.28039s0005, Araha.2977s0003,
Araha.6970s0005, Araha.1416s0003, Araha.2773s0017, Araha.2549s0002, Araha.14593s0002, Araha.24544s0001, Araha.37877s0001, Araha.8830s0004, Araha.0138s0033, Araha.24198s0005, Araha.4504s0004, Araha.10308s0004, Araha.5597s0006, Araha.4249s0020, Araha.2117s0006, Araha.8818s0009, Araha.1295s0005, Araha.1197s0007, Araha.11756s0349, Araha.4260s0007, Araha.10973s0008, Araha.11434s0002, Araha.19953s0005, Araha.3152s0002, Araha.7400s0002,
Araha.18704s0004, Araha.16799s0004, Araha.18806s0002, Araha.4968s0004, Araha.22422s0001, Araha.32105s0001, Araha.2893s0006, Araha.3353s0003, Araha.2310s0012, Araha.48675s0003, Araha.0783s0009, Araha.14803s0002, Araha.10968s0004, Araha.22316s0003, Araha.9772s0001, Araha.4056s0006, Araha.7683s0006, Araha.11756s0135, Araha.6729s0006, Araha.11756s0066, Araha.14772s0001, Araha.9431s0002, Araha.21010s0011, Araha.13660s0009, Araha.3817s0001,
Araha.10079s0010, Araha.12168s0007, Araha.22304s0002, Araha.43717s0005, Araha.5436s0001, Araha.16057s0004, Araha.1826s0003, Araha.1062s0004, Araha.24158s0010, Araha.17080s0006, Araha.0632s0017, Araha.2583s0001, Araha.36663s0001, Araha.0105s0004, Araha.72061s0001, Araha.0550s0007, Araha.0773s0002, Araha.8671s0007, Araha.5506s0006, Araha.3451s0006, Araha.40035s0004, Araha.15695s0016, Araha.6900s0006, Araha.19285s0002, Araha.1895s0001,
Araha.0091s0012, Araha.5551s0003, Araha.43003s0010, Araha.1138s0004, Araha.6740s0016, Araha.0070s0006, Araha.9679s0001, Araha.1101s0005, Araha.24127s0009, Araha.4673s0006, Araha.5102s0008, Araha.3093s0010, Araha.5856s0004, Araha.35607s0001, Araha.1089s0010, Araha.10294s0003, Araha.2605s0002, Araha.1138s0024, Araha.9442s0005, Araha.15345s0002, Araha.4378s0001, Araha.7612s0010, Araha.25586s0001, Araha.4504s0005, Araha.2192s0002,
Araha.4760s0001, Araha.33049s0005, Araha.1742s0003, Araha.5983s0001, Araha.8490s0012, Araha.31673s0006, Araha.17454s0007, Araha.3202s0004, Araha.3979s0001, Araha.2754s0006, Araha.2977s0010, Araha.3495s0013, Araha.3726s0002, Araha.1985s0002, Araha.52512s0006, Araha.6824s0005, Araha.0632s0020, Araha.4860s0020, Araha.7942s0008, Araha.23762s0002, Araha.56555s0001, Araha.10304s0010, Araha.70058s0003, Araha.1871s0009, Araha.25808s0003,
Araha.0281s0007, Araha.30893s0001, Araha.14723s0003, Araha.31673s0010, Araha.1610s0008, Araha.24337s0009, Araha.24127s0007, Araha.21283s0004, Araha.34789s0006, Araha.60482s0001, Araha.1657s0004, Araha.38918s0005, Araha.32578s0001, Araha.1135s0012, Araha.29337s0001, Araha.0323s0007, Araha.14473s0005, Araha.25436s0003, Araha.12397s0008, Araha.7942s0006, Araha.17962s0003, Araha.48336s0005, Araha.4788s0001, Araha.30893s0007, Araha.3811s0002,
Araha.15421s0002, Araha.2449s0014, Araha.20895s0002, Araha.10262s0002, Araha.12605s0004, Araha.49103s0002, Araha.2687s0007, Araha.36547s0001, Araha.2050s0006, Araha.9877s0006, Araha.0764s0008, Araha.5953s0007, Araha.19157s0005, Araha.11630s0020, Araha.6120s0004, Araha.6343s0014, Araha.7720s0002, Araha.25808s0002, Araha.5749s0002, Araha.2471s0007, Araha.27797s0003, Araha.11129s0003, Araha.3451s0005, Araha.0513s0001, Araha.5020s0005,
Araha.31534s0002, Araha.6545s0001, Araha.31974s0004, Araha.7904s0007, Araha.0018s0031, Araha.26152s0003, Araha.18756s0002, Araha.12544s0002, Araha.9617s0008, Araha.2321s0003, Araha.48111s0001, Araha.7834s0014, Araha.9925s0008, Araha.48576s0001, Araha.16153s0001, Araha.59191s0002, Araha.1323s0019, Araha.1696s0003, Araha.21372s0004, Araha.3090s0002, Araha.21191s0003, Araha.23980s0002, Araha.1483s0007, Araha.19103s0001, Araha.24071s0004,
Araha.17197s0002, Araha.2190s0006, Araha.25874s0006, Araha.31379s0006, Araha.9182s0004, Araha.14430s0001, Araha.6616s0011, Araha.4507s0011, Araha.3248s0006, Araha.3449s0011, Araha.0299s0003, Araha.7406s0017, Araha.5506s0002, Araha.6970s0004, Araha.3199s0029, Araha.48383s0001, Araha.2452s0006, Araha.3601s0002, Araha.17613s0007, Araha.12732s0005, Araha.9571s0001, Araha.8703s0006, Araha.0550s0046, Araha.19152s0002, Araha.5353s0003,
Araha.36362s0002, Araha.6997s0002, Araha.27748s0001, Araha.3403s0043, Araha.26563s0004, Araha.2474s0016, Araha.1252s0004, Araha.10135s0003, Araha.12732s0003, Araha.3578s0007, Araha.59992s0001, Araha.3287s0001, Araha.22416s0001, Araha.1905s0002, Araha.0728s0002, Araha.12162s0006, Araha.3205s0028, Araha.17241s0003, Araha.8490s0013, Araha.2584s0003, Araha.1323s0014, Araha.9377s0001, Araha.9087s0014, Araha.19321s0006, Araha.3147s0010,
Araha.8614s0008, Araha.15695s0004, Araha.10017s0002, Araha.6755s0001, Araha.3202s0014, Araha.2389s0023, Araha.65658s0001, Araha.24247s0002, Araha.5106s0005, Araha.4736s0008, Araha.21986s0001, Araha.48675s0006, Araha.5052s0038, Araha.2474s0015, Araha.12821s0002, Araha.28926s0002, Araha.0626s0004, Araha.32655s0002, Araha.3353s0004, Araha.16775s0001, Araha.7802s0006, Araha.6629s0001, Araha.5796s0002, Araha.25537s0001, Araha.29384s0001,
Araha.19964s0002, Araha.0746s0005, Araha.14378s0007, Araha.12072s0002, Araha.6824s0011, Araha.1510s0002, Araha.6249s0006, Araha.5366s0005, Araha.58825s0001, Araha.9576s0001, Araha.7955s0014, Araha.11756s0369, Araha.7955s0002, Araha.3403s0014, Araha.3425s0001, Araha.66539s0001, Araha.36627s0001, Araha.10586s0005, Araha.6900s0016, Araha.19845s0015, Araha.5836s0002, Araha.19157s0006, Araha.2722s0007, Araha.20800s0008, Araha.28276s0001,
Araha.26867s0003, Araha.5635s0011, Araha.2099s0009, Araha.1416s0004, Araha.9087s0011, Araha.3415s0008, Araha.27768s0002, Araha.7314s0001, Araha.0152s0009, Araha.1240s0006, Araha.9041s0005, Araha.1826s0001, Araha.0491s0003, Araha.13863s0005, Araha.2138s0002, Araha.0246s0003, Araha.12985s0012, Araha.5514s0003, Araha.4229s0009, Araha.10572s0011, Araha.22466s0002, Araha.9462s0006, Araha.10415s0003, Araha.34230s0007, Araha.6174s0011,
Araha.3939s0001, Araha.26578s0004, Araha.33985s0002, Araha.0009s0005, Araha.59752s0001, Araha.7834s0004, Araha.17006s0011, Araha.20560s0005, Araha.5052s0019, Araha.1906s0002, Araha.1615s0008, Araha.0838s0008, Araha.5052s0036, Araha.6003s0009, Araha.11756s0262, Araha.0018s0008, Araha.15598s0002, Araha.19152s0003, Araha.24682s0002, Araha.0632s0019, Araha.2133s0009, Araha.3696s0024, Araha.23435s0008, Araha.2755s0005, Araha.7406s0005,
Araha.23762s0001, Araha.37560s0001, Araha.21478s0001, Araha.3365s0001, Araha.0310s0007, Araha.0783s0005, Araha.9041s0001, Araha.44194s0001, Araha.21351s0001, Araha.12544s0003, Araha.13692s0018, Araha.65170s0003, Araha.4851s0003, Araha.16647s0002, Araha.0443s0004, Araha.40196s0002, Araha.36297s0003, Araha.3107s0002, Araha.0152s0010, Araha.10848s0001, Araha.6236s0008, Araha.12605s0003, Araha.2699s0021, Araha.24446s0001, Araha.30013s0002,
Araha.3403s0030, Araha.27816s0001, Araha.2653s0004, Araha.2017s0003, Araha.11872s0003, Araha.2135s0005, Araha.6699s0001, Araha.14473s0003, Araha.32655s0001, Araha.12619s0010, Araha.29374s0002, Araha.9507s0009, Araha.3837s0010, Araha.7299s0002, Araha.16136s0003, Araha.2755s0007, Araha.1956s0002, Araha.36669s0003, Araha.9920s0006, Araha.3845s0007, Araha.1138s0005, Araha.27964s0003, Araha.10959s0005, Araha.4414s0020, Araha.9679s0003,
Araha.13651s0003, Araha.33322s0007, Araha.6213s0006, Araha.0765s0009, Araha.5366s0003, Araha.20468s0009, Araha.5107s0001, Araha.0881s0017, Araha.2163s0005, Araha.10186s0004, Araha.14402s0003, Araha.3152s0009, Araha.65309s0001, Araha.3284s0029, Araha.3775s0002, Araha.18316s0001, Araha.13282s0002, Araha.12776s0005, Araha.3403s0024, Araha.5597s0005, Araha.24955s0008, Araha.68467s0004, Araha.40385s0002, Araha.9118s0003, Araha.21176s0008,
Araha.38372s0006, Araha.3365s0003, Araha.11756s0424, Araha.19350s0005, Araha.9041s0002, Araha.28943s0002, Araha.1503s0009, Araha.0863s0011, Araha.0028s0001, Araha.24682s0003, Araha.19508s0004, Araha.4027s0010, Araha.33991s0004, Araha.54322s0004, Araha.43376s0001, Araha.30341s0002, Araha.14540s0008, Araha.23423s0002, Araha.0838s0009, Araha.38138s0002, Araha.8755s0006, Araha.3362s0045, Araha.3105s0004, Araha.27914s0002, Araha.11242s0009,
Araha.3105s0007, Araha.4706s0006, Araha.0403s0001, Araha.3362s0044, Araha.9544s0007, Araha.2504s0015, Araha.23435s0001, Araha.1635s0001, Araha.30828s0003, Araha.4378s0004, Araha.8907s0001, Araha.18315s0002, Araha.31673s0016, Araha.37084s0001, Araha.1164s0005, Araha.0656s0001, Araha.14084s0003, Araha.48688s0001, Araha.23444s0008, Araha.8705s0004, Araha.21478s0003, Araha.26225s0001, Araha.7784s0003, Araha.8689s0003, Araha.10984s0005,
Araha.24158s0011, Araha.37862s0001, Araha.11237s0005, Araha.2310s0007, Araha.46031s0003, Araha.1584s0006, Araha.5372s0004, Araha.18939s0003, Araha.30814s0003, Araha.13696s0007, Araha.16804s0013, Araha.26165s0001, Araha.5635s0007, Araha.1295s0009, Araha.6352s0002, Araha.11630s0004, Araha.1512s0003, Araha.8335s0005, Araha.1542s0005, Araha.4647s0008, Araha.2584s0008, Araha.15429s0009, Araha.3284s0019, Araha.30823s0001, Araha.1790s0007,
Araha.55583s0001, Araha.23092s0001, Araha.1061s0005, Araha.19845s0016, Araha.14524s0002, Araha.6662s0001, Araha.22235s0002, Araha.2653s0005, Araha.16112s0008, Araha.5832s0001, Araha.11372s0005, Araha.0689s0017, Araha.7955s0007, Araha.0765s0002, Araha.12476s0001, Araha.8569s0001, Araha.0740s0002, Araha.33322s0005, Araha.9536s0009, Araha.4066s0007, Araha.3696s0011, Araha.15560s0002, Araha.3365s0024, Araha.3868s0010, Araha.3105s0014,
Araha.18890s0004, Araha.19012s0003, Araha.31973s0003, Araha.12798s0011, Araha.2210s0005, Araha.7381s0007, Araha.20861s0002, Araha.5588s0003, Araha.0253s0008, Araha.7832s0001, Araha.3091s0014, Araha.11753s0004, Araha.12073s0005, Araha.18658s0007, Araha.59587s0002, Araha.2653s0001, Araha.4414s0001, Araha.2361s0002, Araha.4881s0012, Araha.5826s0010, Araha.9065s0002, Araha.13184s0012, Araha.1729s0004, Araha.2296s0011, Araha.27014s0004,
Araha.44686s0002, Araha.25676s0005, Araha.2287s0006, Araha.8689s0025, Araha.3449s0002, Araha.35247s0005, Araha.11756s0049, Araha.0173s0011, Araha.11372s0002, Araha.2310s0013, Araha.1159s0010, Araha.22514s0006, Araha.20460s0002, Araha.0238s0002, Araha.12520s0011, Araha.47392s0001, Araha.9570s0008, Araha.19790s0004, Araha.10499s0002, Araha.14898s0001, Araha.8488s0001, Araha.4940s0007, Araha.0091s0005, Araha.2490s0003, Araha.48377s0001,
Araha.63487s0002, Araha.5008s0002, Araha.2471s0011, Araha.11756s0200, Araha.18331s0001, Araha.3353s0001, Araha.35221s0001, Araha.49268s0002, Araha.10263s0002, Araha.5928s0002, Araha.29124s0001, Araha.4575s0006, Araha.1635s0004, Araha.32519s0001, Araha.4507s0021, Araha.17510s0006, Araha.9404s0002, Araha.11825s0004, Araha.7837s0005, Araha.2214s0025, Araha.12648s0001, Araha.42154s0001, Araha.18703s0002, Araha.5004s0005, Araha.8614s0005,
Araha.21010s0002, Araha.24677s0004, Araha.11756s0250, Araha.4300s0004, Araha.3365s0007, Araha.4857s0001, Araha.0439s0007, Araha.0293s0007, Araha.5092s0013, Araha.3842s0006, Araha.3358s0011, Araha.14782s0001, Araha.9057s0007, Araha.6418s0005, Araha.0632s0001, Araha.66525s0001, Araha.41754s0001, Araha.2716s0005, Araha.1149s0001, Araha.0146s0003, Araha.4757s0002, Araha.24789s0006, Araha.7575s0004, Araha.13184s0009, Araha.0897s0009
